# MRNA_SURVEILLANCE_PATHWAY

Organism: Gossypium arboreum
Source: PlantGSEA

ko03015 mRNA surveillance pathway

Genes (126):
- Cotton_A_37348
- Cotton_A_13630
- Cotton_A_05428
- Cotton_A_01401
- Cotton_A_09059
- Cotton_A_12829
- Cotton_A_05591
- Cotton_A_31408
- Cotton_A_18641
- Cotton_A_13382
- Cotton_A_07600
- Cotton_A_18694
- Cotton_A_03101
- Cotton_A_25673
- Cotton_A_33195
- Cotton_A_25108
- Cotton_A_09192
- Cotton_A_35752
- Cotton_A_01115
- Cotton_A_31541
- Cotton_A_02533
- Cotton_A_30966
- Cotton_A_22193
- Cotton_A_25369
- Cotton_A_12898
- Cotton_A_32383
- Cotton_A_09292
- Cotton_A_27534
- Cotton_A_36804
- Cotton_A_11132
- Cotton_A_27766
- Cotton_A_12278
- Cotton_A_20082
- Cotton_A_21673
- Cotton_A_20442
- Cotton_A_37679
- Cotton_A_33884
- Cotton_A_12102
- Cotton_A_05611
- Cotton_A_01563
- Cotton_A_15170
- Cotton_A_11584
- Cotton_A_35587
- Cotton_A_26212
- Cotton_A_00318
- Cotton_A_35471
- Cotton_A_11994
- Cotton_A_10962
- Cotton_A_21576
- Cotton_A_23251
- Cotton_A_09222
- Cotton_A_25797
- Cotton_A_22861
- Cotton_A_34511
- Cotton_A_17932
- Cotton_A_15309
- Cotton_A_34873
- Cotton_A_31641
- Cotton_A_36184
- Cotton_A_19661
- Cotton_A_34296
- Cotton_A_36045
- Cotton_A_26831
- Cotton_A_01300
- Cotton_A_37727
- Cotton_A_30738
- Cotton_A_18510
- Cotton_A_04511
- Cotton_A_15803
- Cotton_A_17720
- Cotton_A_16178
- Cotton_A_25255
- Cotton_A_39313
- Cotton_A_17295
- Cotton_A_08731
- Cotton_A_38683
- Cotton_A_37101
- Cotton_A_37681
- Cotton_A_22456
- Cotton_A_02591
- Cotton_A_34538
- Cotton_A_05765
- Cotton_A_34874
- Cotton_A_00340
- Cotton_A_01779
- Cotton_A_09425
- Cotton_A_00481
- Cotton_A_03620
- Cotton_A_28328
- Cotton_A_28957
- Cotton_A_27268
- Cotton_A_31683
- Cotton_A_24362
- Cotton_A_17472
- Cotton_A_22864
- Cotton_A_04633
- Cotton_A_03268
- Cotton_A_40830
- Cotton_A_11008
- Cotton_A_25363
- Cotton_A_29976
- Cotton_A_07298
- Cotton_A_29452
- Cotton_A_22122
- Cotton_A_29005
- Cotton_A_37824
- Cotton_A_26976
- Cotton_A_09341
- Cotton_A_33509
- Cotton_A_39719
- Cotton_A_01253
- Cotton_A_03689
- Cotton_A_12837
- Cotton_A_19951
- Cotton_A_03546
- Cotton_A_38338
- Cotton_A_04553
- Cotton_A_07587
- Cotton_A_29196
- Cotton_A_19952
- Cotton_A_05712
- Cotton_A_13271
- Cotton_A_03420
- Cotton_A_19402
- Cotton_A_01477
- Cotton_A_16764
